EMBL GEMs Sulfurospirillum barnesii SES 3: Histidine metabolism
Organism: Sulfurospirillum barnesii SES 3
15 reactions and 10 genes.
The model file names no subsystems; reactions are grouped by the subsystem or pathway that their identifiers have in BiGG, VMH, KEGG or MetaCyc, so a group may be only a fragment of its pathway.

reaction | equation | compartment | EC | gene rule | PMID
Allantoate amidinohydrolase  reversible | Allantoate + H2O ⇌ (-)-Ureidoglycolate + Urea | cytosol | 3.5.3.4 | - | -
Histidinol-phosphatase | H2O + L-Histidinol phosphate → L-Histidinol + Phosphate | cytosol | 3.1.3.15 | WP_014768902.1 or WP_014769891.1 | -
Histidinol dehydrogenase | H2O + L-Histidinol + 2 Nicotinamide adenine dinucleotide → 3 H+ + L-Histidine + 2 Nicotinamide adenine dinucleotide - reduced | cytosol | 1.1.1.23 | WP_014769566.1 | -
Histidase r | L-Histidine → Ammonium + Urocanate | cytosol | 4.3.1.3 | WP_014770379.1 | -
Urocanase | H2O + Urocanate → 4-Imidazolone-5-propanoate | cytosol | 4.2.1.49 | - | -
Imidazolonepropionase | H2O + 4-Imidazolone-5-propanoate → H+ + N-Formimidoyl-L-glutamate | cytosol | 3.5.2.7 | - | -
FORGLUIH | 2 H+ + H2O + N-Formimidoyl-L-glutamate → Ammonia + N-Formyl-L-glutamate | cytosol | 3.5.3.13 | - | -
N-Formyl-L-glutamate amidohydrolase | H2O + N-Formyl-L-glutamate → Formate + L-Glutamate + 2 H+ | cytosol | 3.5.1.68 | - | -
Phosphoribosylpyrophosphate synthetase | ATP + Alpha-D-Ribose 5-phosphate ⇌ AMP + H+ + 5-Phospho-alpha-D-ribose 1-diphosphate | cytosol | 2.7.6.1 | WP_014768534.1 | -
ATP phosphoribosyltransferase | ATP + 5-Phospho-alpha-D-ribose 1-diphosphate → Diphosphate + 1-(5-Phosphoribosyl)-ATP | cytosol | 2.4.2.17 | WP_014768832.1 | -
Phosphoribosyl-ATP pyrophosphatase | H2O + 1-(5-Phosphoribosyl)-ATP → H+ + Diphosphate + 1-(5-Phosphoribosyl)-AMP | cytosol | 3.6.1.31 | WP_014768406.1 | -
Phosphoribosyl-AMP cyclohydrolase | H2O + 1-(5-Phosphoribosyl)-AMP → 1-(5-Phosphoribosyl)-5-[(5-phosphoribosylamino)methylideneamino]imidazole-4-carboxamide | cytosol | 3.5.4.19 | WP_014768406.1 | -
1-(5-phosphoribosyl)-5-[(5-phosphoribosylamino)methylideneamino)imidazole-4-carboxamide isomerase | 1-(5-Phosphoribosyl)-5-[(5-phosphoribosylamino)methylideneamino]imidazole-4-carboxamide ⇌ 5-[(5-phospho-1-deoxyribulos-1-ylamino)methylideneamino]-1-(5-phosphoribosyl)imidazole-4-carboxamide | cytosol | 5.3.1.16 | WP_014770006.1 | -
Imidazole-glycerol-3-phosphate synthase | L-Glutamine + 5-[(5-phospho-1-deoxyribulos-1-ylamino)methylideneamino]-1-(5-phosphoribosyl)imidazole-4-carboxamide → 5-Amino-1-(5-Phospho-D-ribosyl)imidazole-4-carboxamide + D-erythro-1-(Imidazol-4-yl)glycerol 3-phosphate + L-Glutamate + H+ | cytosol | 4.1.3.- | WP_014768295.1 or (WP_014768295.1 and WP_014770007.1) | -
Imidazoleglycerol-phosphate dehydratase | D-erythro-1-(Imidazol-4-yl)glycerol 3-phosphate → H2O + 3-(Imidazol-4-yl)-2-oxopropyl phosphate | cytosol | 4.2.1.19 | WP_014768902.1 | -

Genes: WP_014768832.1, WP_014770379.1, WP_014769566.1, WP_014768902.1, WP_014769891.1, WP_014768295.1, WP_014770007.1, WP_014768406.1, WP_014770006.1, WP_014768534.1